D-Amino acid metabolism - Staphylococcus ureilyticus
KEGG pathway sury00470
Organism: Staphylococcus ureilyticus (Prokaryotes > Bacteria > Bacilli > Staphylococcus)
Derived from the reference map by orthology, which does not show that the pathway is active here.
Class: Metabolism > Metabolism of other amino acids

Reactions
  D-Ornithine <=> 5-Amino-2-oxopentanoic acid. D-Ornithine + 2-Oxo acid <=> 5-Amino-2-oxopentanoic acid + D-Amino acid (R02459, EC 2.6.1.21). Catalysed by D-alanine transaminase: dat (MUA21_07475).
  D-Arginine <=> 5-Guanidino-2-oxopentanoate. D-Arginine + 2-Oxo acid <=> 5-Guanidino-2-oxopentanoate + D-Amino acid (R02924, EC 2.6.1.21). Catalysed by D-alanine transaminase: dat.
  L-Alanine <=> D-Alanine (R00401, EC 5.1.1.1). Catalysed by alanine racemase: MUA21_05760, alr (MUA21_08640).
  D-Alanine <=> Pyruvate. D-Alanine + 2-Oxoglutarate <=> Pyruvate + D-Glutamate (R01148, EC 2.6.1.21). Catalysed by D-alanine transaminase: dat.
  D-Alanine => D-Alanyl-D-alanine. ATP + 2 D-Alanine <=> ADP + Orthophosphate + D-Alanyl-D-alanine (R01150, EC 6.3.2.4). Catalysed by D-alanine-D-alanine ligase: MUA21_08675.
  D-Alanine <=> Pyruvate. D-Amino acid + Pyruvate <=> 2-Oxo acid + D-Alanine (R01344, EC 2.6.1.21). Catalysed by D-alanine transaminase: dat.
  D-Alanine => O-D-Alanyl-poly(ribitol phosphate). ATP + D-Alanine + Poly(ribitol phosphate) <=> AMP + Diphosphate + O-D-Alanyl-poly(ribitol phosphate) (R02718, EC 6.1.1.13). Catalysed by D-alanine--poly(phosphoribitol) ligase subunit 1: dltA (MUA21_03215); D-alanine--poly(phosphoribitol) ligase subunit 2: dltC (MUA21_03225).
  D-Glutamine => D-Glutamate. D-Glutamine + H2O <=> D-Glutamate + Ammonia (R01579, EC 3.5.1.2). Catalysed by phosphoribosylformylglycinamidine synthase subunit PurQ / glutaminase: purQ (MUA21_03845).
  D-Glutamate => UDP-N-acetylmuramoyl-L-alanyl-D-glutamate. ATP + UDP-N-acetylmuramoyl-L-alanine + D-Glutamate <=> ADP + Orthophosphate + UDP-N-acetylmuramoyl-L-alanyl-D-glutamate (R02783, EC 6.3.2.9). Catalysed by UDP-N-acetylmuramoylalanine--D-glutamate ligase: murD (MUA21_04300).
  L-Glutamate <=> D-Glutamate (R00260, EC 5.1.1.3). Catalysed by glutamate racemase: racE (MUA21_04225).
  D-Serine <=> Pyruvate. D-Serine <=> Pyruvate + Ammonia (R00221, EC 4.3.1.18). Catalysed by D-serine dehydratase: MUA21_10565.
  L-Ornithine <=> D-Ornithine (R00672, EC 5.1.1.12). Catalysed by ornithine racemase: MUA21_09195.
  D-Phenylalanine <=> Phenylpyruvate. D-Phenylalanine + 2-Oxoglutarate <=> Phenylpyruvate + D-Glutamate (R01582, EC 2.6.1.21). Catalysed by D-alanine transaminase: dat.
  D-Cysteine => Pyruvate. D-Cysteine + H2O <=> Hydrogen sulfide + Ammonia + Pyruvate (R01874, EC 4.4.1.15). Catalysed by D-cysteine desulfhydrase: MUA21_10955.
  meso-2,6-Diaminoheptanedioate => L-Lysine. meso-2,6-Diaminoheptanedioate <=> L-Lysine + CO2 (R00451, EC 4.1.1.20). Catalysed by diaminopimelate decarboxylase: lysA (MUA21_05765).
  D-Lysine => 6-Amino-2-oxohexanoate. D-Lysine + 2-Oxo acid <=> 6-Amino-2-oxohexanoate + D-Amino acid (R02851, EC 2.6.1.21). Catalysed by D-alanine transaminase: dat.
